Mismatch repair - Pseudocoprococcus catus
KEGG pathway cct03430
Organism: Pseudocoprococcus catus (Prokaryotes > Bacteria > Clostridia > Pseudocoprococcus)
Projected from a reference pathway through KEGG orthologs, so not all of it need apply to this organism.
Class: Genetic Information Processing > Replication and repair

Genes:
- CC1_17990: DNA mismatch repair protein MutS [K03555]
- CC1_11380: MutS2 family protein [K07456]
- CC1_18000: DNA mismatch repair protein MutL [K03572]
- CC1_03670: ATP-dependent DNA helicase PcrA [K03657; EC 5.6.2.4]
- CC1_33340: Superfamily I DNA and RNA helicases [K03657; EC 5.6.2.4]
- CC1_01120: exodeoxyribonuclease VII, large subunit [K03601; EC 3.1.11.6]
- CC1_01130: Exonuclease VII small subunit. [K03602; EC 3.1.11.6]
- CC1_14950: single-strand binding protein [K03111]
- CC1_20690: single-strand binding protein [K03111]
- CC1_01870: DNA polymerase III catalytic subunit, DnaE type [K02337; EC 2.7.7.7]
- CC1_04860: DNA polymerase III, beta subunit [K02338; EC 2.7.7.7]
- CC1_28660: DNA polymerase III, subunits gamma and tau [K02343; EC 2.7.7.7]
- CC1_23830: DNA polymerase III, delta subunit [K02340; EC 2.7.7.7]
- CC1_05050: DNA polymerase III, delta' subunit [K02341; EC 2.7.7.7]
- CC1_11290: exonuclease, DNA polymerase III, epsilon subunit family [K02342; EC 2.7.7.7]
- CC1_18590: DNA ligase, NAD-dependent [K01972; EC 6.5.1.2]
